Organism: Elaeis guineensis
Source: MapMan bin assignment (PLAZA 5.0)

Genes assigned to this bin (1):
- p5.00_sc00072_p0077

MapMan bin: Lipid metabolism > lipid degradation > fatty acid degradation > alpha-oxidation > alpha dioxygenase
Identifier: 5.7.3.4.1
Parent bin: Lipid metabolism > lipid degradation > fatty acid degradation > alpha-oxidation
